One subsystem of EMBL GEMs Pseudoruegeria sabulilitoris GJMS 35, a genome-scale metabolic model of Pseudoruegeria sabulilitoris GJMS 35: 7 reactions and 6 genes.
The model file names no subsystems; reactions are grouped by the subsystem or pathway that their identifiers have in BiGG, VMH, KEGG or MetaCyc, so a group may be only a fragment of its pathway.

1. 3  nucleotidase  3  AMP, EC 3.1.3.6
   H2O + 3'-AMP => Adenosine + Phosphate  (cytosol)
   Genes: WP_068316079.1

2. 3  nucleotidase  3  UMP, EC 3.1.3.6
   H2O + 3'-UMP => Phosphate + Uridine  (cytosol)
   Genes: WP_068316079.1

3. 3  nucleotidase  3  cMP, EC 3.1.3.6
   H2O + 3'-cmp => Cytidine + Phosphate  (cytosol)
   Genes: WP_068316079.1

4. 3  nucleotidase  guanosine 3  phosphate, EC 3.1.3.6
   H2O + 3'-GMP => Guanosine + Phosphate  (cytosol)
   Genes: WP_068316079.1

5. Phosphoribosylformylglycinamidine synthase, EC 6.3.5.3
   ATP + N2-Formyl-N1-(5-phospho-D-ribosyl)glycinamide + L-Glutamine + H2O => ADP + 2-(Formamido)-N1-(5-phospho-D-ribosyl)acetamidine + L-Glutamate + 2 H+ + Phosphate  (cytosol)
   Genes: WP_068309487.1 and WP_068309489.1 and WP_068310609.1

6. Phosphoribosylaminoimidazole synthetase, EC 6.3.3.1
   ATP + 2-(Formamido)-N1-(5-phospho-D-ribosyl)acetamidine => ADP + 5-amino-1-(5-phospho-D-ribosyl)imidazole + H+ + Phosphate  (cytosol)
   Genes: WP_068309476.1

7. Uricase, EC 1.7.3.3
   2 H2O + O2 + Urate => Allantoin + CO2 + Hydrogen peroxide  (cytosol)
   Genes: WP_068313351.1

Subsystem: Nucleotides and nucleic acids